Methionine Metabolism in Herpetosiphon geysericola DSM 7119
Subsystem of EMBL GEMs Herpetosiphon geysericola DSM 7119, a genome-scale metabolic model of Herpetosiphon geysericola DSM 7119. It holds 18 reactions and 17 genes.
The model file names no subsystems; reactions are grouped by the subsystem or pathway that their identifiers have in BiGG, VMH, KEGG or MetaCyc, so a group may be only a fragment of its pathway.

1. Adenosylhomocysteinase (AHCi), EC 3.3.1.1
   S-Adenosyl-L-homocysteine + H2O <=> Adenosine + L-Homocysteine  (cytosol)
   Genes: WP_012189895.1

2. Cystathionine beta synthase (CYSTS), EC 4.2.1.22
   L-Homocysteine + L-Serine => L-Cystathionine + H2O  (cytosol)
   Genes: WP_083469673.1 or WP_083470005.1

3. Cystathionine g lyase (CYSTGL), EC 4.4.1.1
   L-Cystathionine + H2O => 2-Oxobutanoate + L-Cysteine + Ammonium  (cytosol)
   Genes: WP_054535620.1

4. Metb1 (METB1), EC 2.5.1.48
   L-Cysteine + O Acetyl L homoserine => Acetate + L-Cystathionine + H+  (cytosol)
   Genes: WP_054535207.1

5. Cystathionine b-lyase (CYSTL), EC 4.4.1.8
   L-Cystathionine + H2O => L-Homocysteine + Ammonium + Pyruvate  (cytosol)
   Genes: WP_083469758.1

6. Methionine synthase (METS), EC 2.1.1.13
   5-Methyltetrahydrofolate + L-Homocysteine => H+ + L-Methionine + 5,6,7,8-Tetrahydrofolate  (cytosol)
   Genes: WP_054532454.1 or WP_054532488.1 or WP_083469808.1

7. Methionine adenosyltransferase (METAT), EC 2.5.1.6
   ATP + H2O + L-Methionine => S-Adenosyl-L-methionine + Phosphate + Diphosphate  (cytosol)
   Genes: WP_054532512.1

8. Methionine oxidation (spontaneous) (METOX1s)
   Hydrogen peroxide + L-Methionine => H2O + L-Methionine Sulfoxide  (cytosol)
   Genes: none (spontaneous)

9. L-methionine-S-oxide reductase (METSOXR1), EC 1.8.4.14
   L-Methionine Sulfoxide + Reduced thioredoxin => H2O + L-Methionine + Oxidized thioredoxin  (cytosol)
   Genes: WP_054533845.1 or (WP_054532876.1 and WP_083470004.1) or (WP_054534074.1 and WP_083470004.1) or (WP_054534226.1 and WP_083470004.1)

10. Methionine oxidation 2 (spontaneous) (METOX2s)
   Hydrogen peroxide + L-Methionine => H2O + L-methionine-R-sulfoxide  (cytosol)
   Genes: none (spontaneous)

11. L-methionine-R-sulfoxide reductase (METSOXR2), EC 1.8.4.14
   L-methionine-R-sulfoxide + Reduced thioredoxin => H2O + L-Methionine + Oxidized thioredoxin  (cytosol)
   Genes: WP_054533845.1

12. METS (METS_1), EC 2.1.1.13
   5-Methyltetrahydrofolate + L-Homocysteine => L-Methionine + 5,6,7,8-Tetrahydrofolate  (cytosol)
   Genes: WP_054532454.1

13. O-succinylhomoserine lyase (L-cysteine) (SHSL1), EC 2.5.1.48
   L-Cysteine + O-Succinyl-L-homoserine => L-Cystathionine + H+ + Succinate  (cytosol)
   Genes: WP_054532970.1 or WP_054535207.1 or WP_054535620.1

14. Homoserine O trans acetylase (HSERTA), EC 2.3.1.31
   Acetyl-CoA + L-Homoserine <=> CoA + O Acetyl L homoserine  (cytosol)
   Genes: WP_054532968.1 or WP_054532970.1

15. O acetylhomoserine  thiol  lyase (AHSERL2), EC 2.5.1.49
   Hydrogen sulfide + O Acetyl L homoserine => Acetate + H+ + L-Homocysteine  (cytosol)
   Genes: WP_054532970.1 or WP_054535207.1

16. Homoserine O-succinyltransferase (HSST), EC 2.3.1.46
   L-Homoserine + Succinyl-CoA => CoA + O-Succinyl-L-homoserine  (cytosol)

17. O-succinylhomoserine lyase (H2S) (SHSL2r), EC 2.5.1.48
   Hydrogen sulfide + O-Succinyl-L-homoserine => H+ + L-Homocysteine + Succinate  (cytosol)
   Genes: WP_054532970.1 or WP_054535207.1 or WP_054535620.1

18. O succinylhomoserine lyase  elimination   reversible (SHSL4r), EC 4.2.99.9
   H2O + O-Succinyl-L-homoserine => 2-Oxobutanoate + H+ + Ammonium + Succinate  (cytosol)
   Genes: WP_054535207.1 or WP_054535620.1

Genes: WP_012189895.1, WP_054532970.1, WP_054535207.1, WP_054535620.1, WP_083469758.1, WP_083469673.1, WP_083470005.1, WP_054532968.1, WP_054532512.1, WP_054532454.1, WP_054532488.1, WP_083469808.1, WP_054533845.1, WP_054532876.1, WP_083470004.1, WP_054534074.1, WP_054534226.1